Organism: Paenibacillus pectinilyticus. Proteins placed by automatic annotation (unreviewed entries).

Sub-pathway: N-formimidoyl-L-glutamate from L-histidine
Step 1 of 3: histidine ammonia-lyase (EC 4.3.1.3). Genes: hutH (A8709_30555, A0A1C0ZXA6)
  L-histidine = trans-urocanate + NH4(+) [RHEA:21232]
Step 2 of 3: urocanate hydratase (EC 4.2.1.49). Genes: hutU (A8709_30560, A0A1C0ZVR9)
  4-imidazolone-5-propanoate = trans-urocanate + H2O [RHEA:13101]
Step 3 of 3: imidazolonepropionase (EC 3.5.2.7). Genes: hutI (A8709_30565, A0A1C0ZVR2)
  4-imidazolone-5-propanoate + H2O = N-formimidoyl-L-glutamate [RHEA:23660]

Pathway: L-histidine degradation into L-glutamate (amino-acid degradation) in Paenibacillus pectinilyticus.
